# Vesicle trafficking > post-Golgi trafficking > coat protein recruiting > ARF-GTPase activation > class III ARF-GAP protein

Organism: Setaria italica
Source: MapMan bin assignment (PLAZA 5.0)

Genes assigned to this bin (5):
Seita.4G219800 Seita.3G260900 Seita.5G454000 Seita.1G300700 Seita.1G047800

Identifier: 22.3.2.3.3
Parent bin: Vesicle trafficking > post-Golgi trafficking > coat protein recruiting > ARF-GTPase activation
